Gut microbiome atlas model msp_1727: Reactions with no subsystem (part 2 of 2)
Organism: unclassified Alistipes (metagenomic species pangenome msp_1727)
409 reactions.

207. murein crosslinking transpeptidase 1A:(A2pm->D-ala) (periplasm) (rxn08889)
   three linked disacharide pentapeptide murein units (uncrosslinked, middle of chain) <-> 2 D-Alanine + three disacharide linked murein units (pentapeptide crosslinked tetrapeptide (A2pm->D-ala) tetrapeptide corsslinked tetrapeptide (A2pm->D-ala)) (middle of chain)  (cytosol)

208. murein D,D-carboxypeptidase (murein5px4p) (periplasm) (rxn08890), EC 3.4.16.4
   H2O + two disacharide linked murein units, pentapeptide crosslinked tetrapeptide (A2pm->D-ala) (middle of chain) <-> D-Alanine + two disacharide linked murein units, tetrapeptide corsslinked tetrapeptide (A2pm->D-ala) (middle of chain)  (cytosol)

209. murein D,D-carboxypeptidase (murein5px4px4p) (periplasm) (rxn08891), EC 3.4.16.4
   H2O + three disacharide linked murein units (pentapeptide crosslinked tetrapeptide (A2pm->D-ala) tetrapeptide corsslinked tetrapeptide (A2pm->D-ala)) (middle of chain) <-> D-Alanine + three disacharide linked murein units (tetrapeptide crosslinked tetrapeptide (A2pm->D-ala) & tetrapeptide corsslinked tetrapeptide (A2pm->D-ala)) (middle of chain)  (cytosol)

210. murein D,D-carboxypeptidase (murein5p5p) (periplasm) (rxn08892), EC 3.4.16.4
   H2O + two linked disacharide pentapeptide murein units (uncrosslinked, middle of chain) <-> D-Alanine + two linked disacharide pentapeptide and tetrapeptide murein units (uncrosslinked, middle of chain)  (cytosol)

211. murein D,D-carboxypeptidase (murein5p4p) (periplasm) (rxn08893), EC 3.4.16.4
   H2O + two linked disacharide pentapeptide and tetrapeptide murein units (uncrosslinked, middle of chain) <-> D-Alanine + two linked disacharide tetrapeptide murein units (uncrosslinked, middle of chain)  (cytosol)

212. murein D,D-carboxypeptidase (murein5p3p) (periplasm) (rxn08894), EC 3.4.16.4
   H2O + two linked disacharide pentapeptide and tripeptide murein units (uncrosslinked, middle of chain) <-> D-Alanine + two linked disacharide tetrapeptide and tripeptide murein units (uncrosslinked, middle of chain)  (cytosol)

213. murein L,D-carboxypeptidase (murein4p3p) (periplasm) (rxn08929), EC 3.4.17.13
   H2O + two linked disacharide tetrapeptide and tripeptide murein units (uncrosslinked, middle of chain) <-> D-Alanine + two linked disacharide tripeptide murein units (uncrosslinked, middle of chain)  (cytosol)

214. murein D,D-endopeptidase (murein5px4p) (periplasm) (rxn08897)
   H2O + two disacharide linked murein units, pentapeptide crosslinked tetrapeptide (A2pm->D-ala) (middle of chain) <-> two linked disacharide pentapeptide and tetrapeptide murein units (uncrosslinked, middle of chain)  (cytosol)

215. 5'-ribonucleotide phosphohydrolase (rxn05050), EC 3.1.3.5
   H2O + 5'-Ribonucleotide -> Phosphate + H+ + Ribonucleoside  (cytosol)

216. FACOAL140(ISO) (rxn05247), EC 6.2.1.3
   ATP + CoA + H+ + fa1 -> PPi + AMP + fa1coa  (cytosol)

217. FACOAL150(anteiso) (rxn05248), EC 6.2.1.3
   ATP + CoA + H+ + fa4 -> PPi + AMP + fa4coa  (cytosol)

218. FACOAL150(ISO) (rxn05249), EC 6.2.1.3
   ATP + CoA + H+ + fa3 -> PPi + AMP + fa3coa  (cytosol)

219. FACOAL160(ISO) (rxn05250), EC 6.2.1.3
   ATP + CoA + H+ + fa6 -> PPi + AMP + fa6coa  (cytosol)

220. FACOAL170(anteiso) (rxn05251), EC 6.2.1.3
   ATP + CoA + H+ + fa12 -> PPi + AMP + fa12coa  (cytosol)

221. FACOAL170(ISO) (rxn05252), EC 6.2.1.3
   ATP + CoA + H+ + fa11 -> PPi + AMP + fa11coa  (cytosol)

222. Chloride:hydrogen-peroxide oxidoreductase (rxn05762), EC 1.11.1.10
   H2O2 + 2 Cl- + 2 RH <-> 2 H2O + 2 RCl  (cytosol)

223. chloride:hydrogen-peroxide oxidoreductase (rxn13963), EC 1.11.1.10
   H2O2 + Cl- + RH <-> 2 H2O + RCl  (cytosol)

224. Aldehyde:NAD+ oxidoreductase (rxn05853), EC 1.2.1.3
   H2O + NAD + RCHO -> NADH + Carboxylic acid + 2 H+  (cytosol)

225. 3-Acylpyruvate acylhydrolase (rxn05856), EC 3.7.1.5
   H2O + 3-Acylpyruvate -> Pyruvate + Carboxylic acid + H+  (cytosol)

226. Secondary_alcohol:NAD+ oxidoreductase (rxn05872), EC 1.1.1.1
   NADH + H+ + Ketone -> NAD + Secondary alcohol  (cytosol)

227. Orthophosphoric-monoester phosphohydrolase (alkaline optimum) (rxn05874), EC 3.1.3.1, 3.1.3.2
   H2O + Phosphate monoester -> Phosphate + Alcohol + H+  (cytosol)

228. L-Histidinal:NAD+ oxidoreductase (rxn05934), EC 1.1.1.23
   2 NADH + H+ + L-Histidine -> H2O + 2 NAD + L-Histidinal  (cytosol)

229. 2-Lysophosphatidylcholine acylhydrolase (rxn05962), EC 3.1.1.5
   2 H2O + Lecithin -> 2 Carboxylic acid + 2 H+ + Glycerophosphocholine  (cytosol)

230. (S)-2-Hydroxy-acid:oxygen 2-oxidoreductase (rxn05979), EC 1.1.3.15
   O2 + (S)-2-Hydroxyacid -> H2O2 + 2-Oxo acid  (cytosol)

231. rxn05778, EC 1.4.1.1, 1.4.1.2, 1.4.1.3, 1.4.1.4, 1.4.1.5, 1.4.1.7, 1.4.1.8, 1.4.1.9, 1.4.1.10, 1.4.1.12, 1.4.1.15, 1.4.1.19, 1.4.1.20
   NADH + NH3 + 2-Oxo acid -> H2O + NAD + alpha-Amino acid  (cytosol)

232. rxn05779, EC 1.4.1.1, 1.4.1.2, 1.4.1.3, 1.4.1.4, 1.4.1.5, 1.4.1.7, 1.4.1.8, 1.4.1.9, 1.4.1.10, 1.4.1.12, 1.4.1.15, 1.4.1.19, 1.4.1.20
   NADPH + NH3 + 2-Oxo acid -> H2O + NADP + alpha-Amino acid  (cytosol)

233. acyl-[acyl-carrier-protein]:NAD+ oxidoreductase (rxn05994), EC 1.3.1.9
   NADH + H+ + trans-2,3-Dehydroacyl-[acyl-carrier protein] -> NAD + Acyl-[acyl-carrier protein]  (cytosol)

234. Acyl-[acyl-carrier protein]:NADP+ oxidoreductase (A-specific) (rxn05995), EC 1.3.1.10, 1.3.1.39
   NADPH + H+ + trans-2,3-Dehydroacyl-[acyl-carrier protein] -> NADP + Acyl-[acyl-carrier protein]  (cytosol)

235. 1-Haloalkane halidohydrolase (rxn06155), EC 3.8.1.5
   H2O + 1-Haloalkane <-> H+ + 1-Alcohol + Halide  (cytosol)

236. ATP:protein-L-histidine N(pi)-phosphotransferase (rxn06197), EC 2.7.13.1
   ADP + H+ + Protein N-pros-phosphohistidine -> ATP + Protein histidine  (cytosol)

237. Hydorogen-peroxide:hydrogen-peroxide oxidoreductase (rxn06212), EC 1.11.1.6
   2 O2 + 2 3-Hydroxyanthranilate -> 2 H2O2 + 2 H+ + Cinnavalininate  (cytosol)

238. rxn06285, EC 2.1.1.72
   S-Adenosyl-L-methionine + DNA adenine -> S-Adenosyl-homocysteine + H+ + DNA 6-methylaminopurine  (cytosol)

239. tRNA-uridine uracilmutase (rxn06298), EC 5.4.99.12
   tRNA uridine -> tRNA pseudouridine  (cytosol)

240. alpha-L-fucoside fucohydrolase (rxn06328), EC 3.2.1.51
   H2O + alpha-L-Fucoside -> Alcohol + L-Fucose  (cytosol)

241. 1-Phosphatidyl-D-myo-inositol inositolphosphohydrolase (rxn06368), EC 4.6.1.13
   1-Phosphatidyl-myo-inositol <-> D-myo-Inositol 1,2-cyclic phosphate + 1,2-Diacyl-sn-glycerol  (cytosol)

242. rxn06394, EC 3.2.1.18
   H2O + GM3 -> Neu5Ac + LacCer  (cytosol)

243. tRNA-guanine:queuine tRNA-ribosyltransferase (rxn06485), EC 2.4.2.29
   Base Q + tRNA guanine -> H+ + Guanine + tRNA queuine  (cytosol)

244. NADH:protein-disulfide oxidoreductase (rxn06525), EC 1.8.1.8
   NAD + Protein dithiol -> NADH + H+ + Protein disulfide  (cytosol)

245. NADPH:protein-disulfide oxidoreductase (rxn06526), EC 1.8.1.8
   NADP + Protein dithiol <-> NADPH + H+ + Protein disulfide  (cytosol)

246. S-(2-Hydroxyacyl)glutathione hydrolase (rxn06584), EC 3.1.2.6
   H2O + S-(2-Hydroxyacyl)glutathione -> GSH + 2-Hydroxy carboxylate  (cytosol)

247. Aminoacyl-tRNA aminoacylhydrolase (rxn06624), EC 3.1.1.29
   H2O + N-Substituted aminoacyl-tRNA -> H+ + tRNA + N-Substituted amino acid  (cytosol)

248. biotin-carboxyl-carrier-protein:carbon-dioxide ligase (ADP-forming) (rxn06672), EC 6.3.4.14
   ATP + H2CO3 + Holo-[carboxylase] <-> ADP + Phosphate + H+ + Carboxybiotin-carboxyl-carrier protein  (cytosol)

249. Digalactosyl-diacylglycerol galactohydrolase (rxn06701), EC 3.2.1.22
   H2O + DGDG -> Galactose + MGDG  (cytosol)

250. Biotin:apo-[acetyl-CoA:carbondioxide ligase (ADP-forming)] ligase (rxn06726), EC 6.3.4.15
   ATP + H+ + BIOT + Apo-[acetyl-CoA carboxylase] -> PPi + AMP + Holo-[acetyl-CoA carboxylase]  (cytosol)

251. UDP-N-acetyl-D-galactosamine:D-glucuronyl-N-acetyl-1,3-beta-D- (rxn06741), EC 2.4.1.175
   UDP-N-acetyl-D-galactosamine + D-Glucuronyl-N-acetyl-1,3-beta-D-galactosaminylproteoglycan <-> UDP + N-Acetyl-beta-D-galactosaminyl-1,4-beta-D-glucuronyl-N-acetyl-1,3- beta-D-galactosaminylproteoglycan  (cytosol)

252. rxn06760, EC 3.2.1.18
   H2O + GD1a -> Neu5Ac + GM1  (cytosol)

253. D-Galactosyl-N-acetyl-D-galactosaminyl-(N-acetylneuraminyl)-D- (rxn06751), EC 3.2.1.23
   H2O + GM1 -> Galactose + GM2  (cytosol)

254. rxn06752, EC 3.2.1.18
   H2O + GM2 -> Neu5Ac + GA2  (cytosol)

255. Formate acetyltransferase-glycine (rxn06768), EC 1.97.1.4
   S-Adenosyl-L-methionine + Dihydroflavodoxin + [Formate C-acetyltransferase]-glycine <-> L-Methionine + 5'-Deoxyadenosine + Flavodoxin semiquinone + [Formate C-acetyltransferase]-glycin-2-yl radical  (cytosol)

256. L-methionine:thioredoxin-disulfide S-oxidoreductase (rxn07437), EC 1.8.4.11, 1.8.4.13
   H2O + L-Methionine + trdox <-> trdrd + L-Methionine (S)-S-oxide  (cytosol)

257. peptide-L-methionine:thioredoxin-disulfide S-oxidoreductase (rxn06595), EC 1.8.4.11
   H2O + trdox + Peptide-L-methionine <-> trdrd + Peptide-L-methionine (S)-S-oxide  (cytosol)

258. 2'-Deoxyribonucleoside diphosphate:oxidized-thioredoxin (rxn06641), EC 1.17.4.1
   trdrd + Ribonucleoside diphosphate -> H2O + 2'-Deoxyribonucleoside diphosphate + trdox  (cytosol)

259. peptide-methionine:thioredoxin-disulfide S-oxidoreductase (rxn07438), EC 1.8.4.12
   H2O + trdox + Peptide-L-methionine <-> trdrd + Peptide-L-methionine (R)-S-oxide  (cytosol)

260. 2'-Deoxyribonucleoside triphosphate:oxydized-thioredoxin (rxn06648), EC 1.17.4.2
   Ribonucleoside triphosphate + trdrd -> H2O + 2'-Deoxyribonucleoside triphosphate + trdox  (cytosol)

261. Cyanoglycoside glucohydrolase (rxn06823), EC 3.2.1.21
   H2O + Cyanoglycoside -> D-Glucose + Cyanohydrin  (cytosol)

262. rxn06889, EC 1.1.1.1
   cis-3-Chloro-2-propene-1-ol -> 2 H+ + cis-3-Chloroallyl aldehyde  (cytosol)

263. rxn07056, EC 3.5.1.1, 3.5.1.2, 3.5.1.3, 3.5.1.4, 3.5.1.5, 3.5.1.6, 3.5.1.12, 3.5.1.19, 3.5.1.20, 3.5.1.29, 3.5.1.30, 3.5.1.35, 3.5.1.38, 3.5.1.42, 3.5.1.43, 3.5.1.44
   H2O + Amide -> NH3 + Carboxylic acid  (cytosol)

264. alpha-D-glucuronate:N-acetyl-beta-D-galactosaminyl-(1->4)-beta-D- (rxn07241), EC 2.4.1.226
   UDPglucuronate + N-Acetyl-beta-D-galactosaminyl-(1->4)-beta-D- glucuronosylproteoglycan <-> UDP + beta-D-Glucuronosyl-(1->3)-N-acetyl-beta-D-galactosaminyl-(1->4)- beta-D-glucuronosylproteoglycan  (cytosol)

265. NADH:quinone oxidoreductase (rxn07251), EC 1.6.5.2
   NADH + H+ + Chinone -> NAD + Quinol  (cytosol)

266. myo-inositol-hexakisphosphate 5-phosphohydrolase (rxn07414), EC 3.1.3.62, 3.1.3.72
   H2O + Phytate -> Phosphate + H+ + myo-Inositol 1,2,3,4,6-pentakisphosphate  (cytosol)

267. myo-inositol-hexakisphosphate 5-phosphohydrolase (rxn07415), EC 3.1.3.62
   H2O + Phytate -> Phosphate + H+ + myo-Inositol pentakisphosphate  (cytosol)

268. protein N6-(octanoyl)lysine:sulfur sulfurtransferase (rxn07581), EC 2.8.1.8
   2 S-Adenosyl-L-methionine + 2 H2S + Protein N6-(octanoyl)lysine -> 2 L-Methionine + 2 5'-Deoxyadenosine + Protein N6-(lipoyl)lysine  (cytosol)

269. 3-oxoacyl-[acyl-carrier-protein] reductase (n-C12:1) (rxn07987), EC 1.1.1.100
   NADPH + H+ + 3-oxo-cis-dodec-5-enoyl-[acyl-carrier protein] -> NADP + (R)-3-hydroxy-cis-dodec-5-enoyl-[acyl-carrier protein]  (cytosol)

270. 3-oxoacyl-[acyl-carrier-protein] reductase (n-C14:1) (rxn07989), EC 1.1.1.100
   NADPH + H+ + 3-oxo-cis-myristol-7-eoyl-[acyl-carrier protein] -> NADP + (R)-3-hydroxy-cis-myristol-7-eoyl-[acyl-carrier protein]  (cytosol)

271. 3-oxoacyl-[acyl-carrier-protein] reductase (n-C16:1) (rxn07991), EC 1.1.1.100
   NADPH + H+ + 3-oxo-cis-palm-9-eoyl-[acyl-carrier protein] -> NADP + (R)-3-hydroxy-cis-palm-9-eoyl-[acyl-carrier protein]  (cytosol)

272. 3-oxoacyl-[acyl-carrier-protein] reductase (n-C18:0) (rxn07992), EC 1.1.1.100
   NADPH + H+ + 3-Oxooctadecanoyl-[acyl-carrier protein] -> NADP + R-3-Hydroxyoctadecanoyl-acyl-carrierprotein-  (cytosol)

273. 3-oxoacyl-[acyl-carrier-protein] reductase (n-C18:1) (rxn07993), EC 1.1.1.100
   NADPH + H+ + 3-oxo-cis-vacc-11-enoyl-[acyl-carrier protein] -> NADP + (R)-3-hydroxy-cis-vacc-11-enoyl-[acyl-carrier protein]  (cytosol)

274. 3-oxoacyl-[acyl-carrier-protein] reductase (n-C4:0) (rxn07994), EC 1.1.1.100
   NADPH + H+ + Acetoacetyl-ACP -> NADP + (R)-3-Hydroxyacyl-[acyl-carrier protein]  (cytosol)

275. diacylglycerol kinase (n-C12:0) (rxn08294), EC 2.7.1.107
   ATP + 1,2-Diacyl-sn-glycerol didodecanoyl -> ADP + 1,2-didodecanoyl-sn-glycerol 3-phosphate  (cytosol)

276. diacylglycerol kinase (n-C14:0) (rxn08295), EC 2.7.1.107
   ATP + 1,2-Diacyl-sn-glycerol ditetradecanoyl -> ADP + 1,2-ditetradecanoyl-sn-glycerol 3-phosphate  (cytosol)

277. diacylglycerol kinase (n-C14:1) (rxn08296), EC 2.7.1.107
   ATP + 1,2-Diacyl-sn-glycerol ditetradec-7-enoyl -> ADP + 1,2-ditetradec-7-enoyl-sn-glycerol 3-phosphate  (cytosol)

278. diacylglycerol kinase (n-C16:0) (rxn08297), EC 2.7.1.107
   ATP + 1,2-Diacyl-sn-glycerol dihexadecanoyl -> ADP + 1,2-dihexadecanoyl-sn-glycerol 3-phosphate  (cytosol)

279. diacylglycerol kinase (n-C16:1) (rxn08298), EC 2.7.1.107
   ATP + 1,2-Diacyl-sn-glycerol dihexadec-9-enoyl -> ADP + 1,2-dihexadec-9-enoyl-sn-glycerol 3-phosphate  (cytosol)

280. diacylglycerol kinase (n-C18:0) (rxn08299), EC 2.7.1.107
   ATP + 1,2-Diacyl-sn-glycerol dioctadecanoyl -> ADP + 1,2-dioctadecanoyl-sn-glycerol 3-phosphate  (cytosol)

281. diacylglycerol kinase (n-C18:1) (rxn08300), EC 2.7.1.107
   ATP + 1,2-Diacyl-sn-glycerol dioctadec-11-enoyl -> ADP + 1,2-dioctadec-11-enoyl-sn-glycerol 3-phosphate  (cytosol)

282. enoyl-[acyl-carrier-protein] reductase (NADH) (n-C12:1) (rxn08386), EC 1.3.1.9
   NADH + H+ + trans-3-cis-5-dodecenoyl-[acyl-carrier protein] -> NAD + cis-dodec-5-enoyl-[acyl-carrier protein]  (cytosol)

283. enoyl-[acyl-carrier-protein] reductase (NADPH) (n-C12:1) (rxn08387), EC 1.3.1.10
   NADPH + H+ + trans-3-cis-5-dodecenoyl-[acyl-carrier protein] -> NADP + cis-dodec-5-enoyl-[acyl-carrier protein]  (cytosol)

284. enoyl-[acyl-carrier-protein] reductase (NADH) (n-C14:1) (rxn08390), EC 1.3.1.9
   NADH + H+ + trans-3-cis-7-myristoleoyl-[acyl-carrier protein] -> NAD + Tetradecenoyl-ACP  (cytosol)

285. enoyl-[acyl-carrier-protein] reductase (NADPH) (n-C14:1) (rxn08391), EC 1.3.1.10
   NADPH + H+ + trans-3-cis-7-myristoleoyl-[acyl-carrier protein] -> NADP + Tetradecenoyl-ACP  (cytosol)

286. enoyl-[acyl-carrier-protein] reductase (NADH) (n-C16:1) (rxn08394), EC 1.3.1.9
   NADH + H+ + trans-3-cis-9-palmitoleoyl-[acyl-carrier protein] -> NAD + Hexadecenoyl-ACP  (cytosol)

287. enoyl-[acyl-carrier-protein] reductase (NADPH) (n-C16:1) (rxn08395), EC 1.3.1.10
   NADPH + H+ + trans-3-cis-9-palmitoleoyl-[acyl-carrier protein] -> NADP + Hexadecenoyl-ACP  (cytosol)

288. enoyl-[acyl-carrier-protein] reductase (NADH) (n-C18:0) (rxn08396), EC 1.3.1.9
   NADH + H+ + trans-octadec-2-enoyl-[acyl-carrier protein] -> NAD + Octadecanoyl-ACP  (cytosol)

289. enoyl-[acyl-carrier-protein] reductase (NADPH) (n-C18:0) (rxn08397), EC 1.3.1.10
   NADPH + H+ + trans-octadec-2-enoyl-[acyl-carrier protein] -> NADP + Octadecanoyl-ACP  (cytosol)

290. enoyl-[acyl-carrier-protein] reductase (NADH) (n-C18:1) (rxn08398), EC 1.3.1.9
   NADH + H+ + trans-3-cis-11-vacceoyl-[acyl-carrier protein] -> NAD + Octadecenoyl-ACP  (cytosol)

291. enoyl-[acyl-carrier-protein] reductase (NADPH) (n-C18:1) (rxn08399), EC 1.3.1.10
   NADPH + H+ + trans-3-cis-11-vacceoyl-[acyl-carrier protein] -> NADP + Octadecenoyl-ACP  (cytosol)

292. fatty-acid-CoA ligase (decanoate transport via vectoral Co-A coupling) (rxn08448), EC 6.2.1.3
   ATP + CoA + H+ + Decanoate -> PPi + AMP + Decanoyl-CoA  (cytosol)

293. fatty-acid-CoA ligase (hexanoate transport via vectoral Co-A coupling) (rxn08456), EC 6.2.1.3
   ATP + CoA + H+ + Hexanoate -> PPi + AMP + Hexanoyl-CoA  (cytosol)

294. fatty-acid-CoA ligase (octanoate transport via vectoral Co-A coupling) (rxn08457), EC 6.2.1.3
   ATP + CoA + H+ + octanoate -> PPi + AMP + Octanoyl-CoA  (cytosol)

295. Glycerophosphodiester phosphodiesterase (Glycerophosphoserine) (rxn08668), EC 3.1.4.46
   H2O + Glycerophosphoserine -> L-Serine + Glycerol-3-phosphate  (cytosol)

296. Lysophospholipase L1 (2-acylglycerophosphoethanolamine, n-C12:0) (periplasm) (rxn08803), EC 3.1.1.5
   H2O + 1-Acyl-sn-glycero-3-phosphoethanolamine dodecanoyl -> H+ + Glycerophosphoethanolamine + ddca  (cytosol)

297. Lysophospholipase L1 (2-acylglycerophosphoethanolamine, n-C14:0) (periplasm) (rxn08804), EC 3.1.1.5
   H2O + 1-Acyl-sn-glycero-3-phosphoethanolamine tetradecanoyl -> H+ + Glycerophosphoethanolamine + Myristic acid  (cytosol)

298. Lysophospholipase L1 (2-acylglycerophosphoethanolamine, n-C14:1) (periplasm) (rxn08805), EC 3.1.1.5
   H2O + 1-Acyl-sn-glycero-3-phosphoethanolamine tetradec-7-enoyl -> H+ + Glycerophosphoethanolamine + tetradecenoate  (cytosol)

299. Lysophospholipase L1 (2-acylglycerophosphoethanolamine, n-C16:0) (periplasm) (rxn08806), EC 3.1.1.5
   H2O + 1-Acyl-sn-glycero-3-phosphoethanolamine hexadecanoyl -> H+ + Palmitate + Glycerophosphoethanolamine  (cytosol)

300. Lysophospholipase L1 (2-acylglycerophosphoethanolamine, n-C16:1) (periplasm) (rxn08807), EC 3.1.1.5
   H2O + 1-Acyl-sn-glycero-3-phosphoethanolamine hexadec-9-enoyl -> H+ + Glycerophosphoethanolamine + hexadecenoate  (cytosol)

301. Lysophospholipase L1 (2-acylglycerophosphoethanolamine, n-C18:0) (periplasm) (rxn08808), EC 3.1.1.5
   H2O + H+ + L-2-Lysophosphatidylethanolamine -> Glycerophosphoethanolamine + ocdca  (cytosol)

302. Lysophospholipase L1 (2-acylglycerophosphoethanolamine, n-C18:1) (periplasm) (rxn08809), EC 3.1.1.5
   H2O + L-2-Lysophosphatidylethanolamine -> H+ + Glycerophosphoethanolamine + octadecenoate  (cytosol)

303. Lysophospholipase L1 (2-acylglycerophosphoglycerol, n-C12:0) (periplasm) (rxn08810), EC 3.1.1.5
   H2O + 1-Acyl-sn-glycero-3-phosphoglycerol dodecanoyl -> H+ + ddca + Glycerophosphoglycerol  (cytosol)

304. Glycerophosphodiester phosphodiesterase (Glycerophosphoglycerol) (rxn08669), EC 3.1.4.46
   H2O + Glycerophosphoglycerol -> Glycerol-3-phosphate + Glycerol  (cytosol)

305. Lysophospholipase L1 (2-acylglycerophosphoglycerol, n-C14:0) (periplasm) (rxn08811), EC 3.1.1.5
   H2O + 1-Acyl-sn-glycero-3-phosphoglycerol tetradecanoyl -> H+ + Glycerophosphoglycerol + Myristic acid  (cytosol)

306. Lysophospholipase L1 (2-acylglycerophosphoglycerol, n-C14:1) (periplasm) (rxn08812), EC 3.1.1.5
   H2O + 1-Acyl-sn-glycero-3-phosphoglycerol tetradec-7-enoyl -> H+ + Glycerophosphoglycerol + tetradecenoate  (cytosol)

307. Lysophospholipase L1 (2-acylglycerophosphoglycerol, n-C16:0) (periplasm) (rxn08813), EC 3.1.1.5
   H2O + 1-Acyl-sn-glycero-3-phosphoglycerol hexadecanoyl -> H+ + Palmitate + Glycerophosphoglycerol  (cytosol)

308. Lysophospholipase L1 (2-acylglycerophosphoglycerol, n-C16:1) (periplasm) (rxn08814), EC 3.1.1.5
   H2O + 1-Acyl-sn-glycero-3-phosphoglycerol hexadec-9-enoyl -> H+ + Glycerophosphoglycerol + hexadecenoate  (cytosol)

309. Lysophospholipase L1 (2-acylglycerophosphoglycerol, n-C18:0) (periplasm) (rxn08815), EC 3.1.1.5
   H2O + 1-Acyl-sn-glycero-3-phosphoglycerol octadecanoyl -> H+ + ocdca + Glycerophosphoglycerol  (cytosol)

310. Lysophospholipase L1 (2-acylglycerophosphoglycerol, n-C18:1) (periplasm) (rxn08816), EC 3.1.1.5
   H2O + 1-Acyl-sn-glycero-3-phosphoglycerol octadec-11-enoyl -> H+ + Glycerophosphoglycerol + octadecenoate  (cytosol)

311. Lysophospholipase L2 (2-acylglycerophosphotidate, n-C12:0) (rxn08817), EC 3.1.1.5
   H2O + 2-dodecanoyl-sn-glycerol 3-phosphate -> H+ + Glycerol-3-phosphate + ddca  (cytosol)

312. Lysophospholipase L2 (2-acylglycerophosphotidate, n-C14:0) (rxn08818), EC 3.1.1.5
   H2O + 2-tetradecanoyl-sn-glycerol 3-phosphate -> H+ + Glycerol-3-phosphate + Myristic acid  (cytosol)

313. Lysophospholipase L2 (2-acylglycerophosphotidate, n-C14:1) (rxn08819), EC 3.1.1.5
   H2O + 2-tetradec-7-enoyl-sn-glycerol 3-phosphate -> H+ + Glycerol-3-phosphate + tetradecenoate  (cytosol)

314. Lysophospholipase L2 (2-acylglycerophosphotidate, n-C16:0) (rxn08820), EC 3.1.1.5
   H2O + 2-hexadecanoyl-sn-glycerol 3-phosphate -> H+ + Glycerol-3-phosphate + Palmitate  (cytosol)

315. Lysophospholipase L2 (2-acylglycerophosphotidate, n-C16:1) (rxn08821), EC 3.1.1.5
   H2O + 2-hexadec-9-enoyl-sn-glycerol 3-phosphate -> H+ + Glycerol-3-phosphate + hexadecenoate  (cytosol)

316. Lysophospholipase L2 (2-acylglycerophosphotidate, n-C18:0) (rxn08822), EC 3.1.1.5
   H2O + 2-octadecanoyl-sn-glycerol 3-phosphate -> H+ + Glycerol-3-phosphate + ocdca  (cytosol)

317. Lysophospholipase L2 (2-acylglycerophosphotidate, n-C18:1) (rxn08823), EC 3.1.1.5
   H2O + 2-octadec-11-enoyl-sn-glycerol 3-phosphate -> H+ + Glycerol-3-phosphate + octadecenoate  (cytosol)

318. Lysophospholipase L2 (2-acylglycerophosphoethanolamine, n-C12:0) (rxn08838), EC 3.1.1.5
   H2O + 2-Acyl-sn-glycero-3-phosphoethanolamine dodecanoyl -> H+ + Glycerophosphoethanolamine + ddca  (cytosol)

319. Lysophospholipase L2 (2-acylglycerophosphoethanolamine, n-C14:0) (rxn08839), EC 3.1.1.5
   H2O + 2-Acyl-sn-glycero-3-phosphoethanolamine tetradecanoyl -> H+ + Glycerophosphoethanolamine + Myristic acid  (cytosol)

320. Lysophospholipase L2 (2-acylglycerophosphoethanolamine, n-C14:1) (rxn08840), EC 3.1.1.5
   H2O + 2-Acyl-sn-glycero-3-phosphoethanolamine tetradec-7-enoyl -> H+ + Glycerophosphoethanolamine + tetradecenoate  (cytosol)

321. Lysophospholipase L2 (2-acylglycerophosphoethanolamine, n-C16:0) (rxn08841), EC 3.1.1.5
   H2O + 2-Acyl-sn-glycero-3-phosphoethanolamine (n-C16:0) -> H+ + Palmitate + Glycerophosphoethanolamine  (cytosol)

322. Lysophospholipase L2 (2-acylglycerophosphoethanolamine, n-C16:1) (rxn08842), EC 3.1.1.5
   H2O + 2-Acyl-sn-glycero-3-phosphoethanolamine hexadec-9-enoyl -> H+ + Glycerophosphoethanolamine + hexadecenoate  (cytosol)

323. Lysophospholipase L2 (2-acylglycerophosphoethanolamine, n-C18:0) (rxn08843), EC 3.1.1.5
   H2O + 2-Acyl-sn-glycero-3-phosphoethanolamine (n-C18:0) -> H+ + Glycerophosphoethanolamine + ocdca  (cytosol)

324. Lysophospholipase L2 (2-acylglycerophosphoethanolamine, n-C18:1) (rxn08844), EC 3.1.1.5
   H2O + 2-Acyl-sn-glycero-3-phosphoethanolamine octadec-11-enoyl -> H+ + Glycerophosphoethanolamine + octadecenoate  (cytosol)

325. Lysophospholipase L2 (2-acylglycerophosphoglycerol, n-C12:0) (rxn08845), EC 3.1.1.5
   H2O + 2-Acyl-sn-glycero-3-phosphoglycerol dodecanoyl -> H+ + ddca + Glycerophosphoglycerol  (cytosol)

326. Lysophospholipase L2 (2-acylglycerophosphoglycerol, n-C14:0) (rxn08846), EC 3.1.1.5
   H2O + 2-Acyl-sn-glycero-3-phosphoglycerol tetradecanoyl -> H+ + Glycerophosphoglycerol + Myristic acid  (cytosol)

327. Lysophospholipase L2 (2-acylglycerophosphoglycerol, n-C14:1) (rxn08847), EC 3.1.1.5
   H2O + 2-Acyl-sn-glycero-3-phosphoglycerol tetradec-7-enoyl -> H+ + Glycerophosphoglycerol + tetradecenoate  (cytosol)

328. Lysophospholipase L2 (2-acylglycerophosphoglycerol, n-C16:0) (rxn08848), EC 3.1.1.5
   H2O + 2-Acyl-sn-glycero-3-phosphoglycerol hexadecanoyl -> H+ + Palmitate + Glycerophosphoglycerol  (cytosol)

329. Lysophospholipase L2 (2-acylglycerophosphoglycerol, n-C16:1) (rxn08849), EC 3.1.1.5
   H2O + 2-Acyl-sn-glycero-3-phosphoglycerol hexadec-9-enoyl -> H+ + Glycerophosphoglycerol + hexadecenoate  (cytosol)

330. Lysophospholipase L2 (2-acylglycerophosphoglycerol, n-C18:0) (rxn08850), EC 3.1.1.5
   H2O + 2-Acyl-sn-glycero-3-phosphoglycerol octadecanoyl -> H+ + ocdca + Glycerophosphoglycerol  (cytosol)

331. Lysophospholipase L2 (2-acylglycerophosphoglycerol, n-C18:1) (rxn08851), EC 3.1.1.5
   H2O + 2-Acyl-sn-glycero-3-phosphoglycerol octadec-11-enoyl -> H+ + Glycerophosphoglycerol + octadecenoate  (cytosol)

332. Lysyl-tRNA synthetase (rxn08857), EC 6.1.1.6
   ATP + L-Lysine + H+ + tRNA(Lys) -> PPi + AMP + L-Lysine-tRNA (Lys)  (cytosol)

333. murein L,D-carboxypeptidase (murein5px4p) (periplasm) (rxn08926), EC 3.4.17.13
   H2O + two disacharide linked murein units, pentapeptide crosslinked tetrapeptide (A2pm->D-ala) (middle of chain) <-> Ala-Ala + two disacharide linked murein units, tripeptide crosslinked tetrapeptide (A2pm->D-ala) (middle of chain)  (cytosol)

334. murein L,D-carboxypeptidase (murein5p5p) (periplasm) (rxn08928), EC 3.4.17.13
   H2O + two linked disacharide pentapeptide murein units (uncrosslinked, middle of chain) <-> Ala-Ala + two linked disacharide pentapeptide and tripeptide murein units (uncrosslinked, middle of chain)  (cytosol)

335. 5'-nucleotidase (dIMP) (rxn09010), EC 3.1.3.5
   H2O + dIMP -> Phosphate + H+ + Deoxyinosine  (cytosol)

336. UDP-N-acetyl-D-galactosamine pyrophosphohydrolase (periplasm) (rxn09340), EC 3.6.1.45
   H2O + UDP-N-acetyl-D-galactosamine -> UMP + N-Acetyl-D-galactosamine 1-phosphate  (cytosol)

337. N-acetyl-D-galactosamine 1-phosphatase (periplasm) (rxn08035), EC 3.1.3.10
   H2O + N-Acetyl-D-galactosamine 1-phosphate -> Phosphate + H+ + N-Acetyl-D-chondrosamine  (cytosol)

338. UDP-N-acetyl-D-glucosamine pyrophosphohydrolase (periplasm) (rxn09341), EC 3.6.1.45
   H2O + UDP-N-acetylglucosamine -> UMP + N-Acetyl-D-glucosamine1-phosphate  (cytosol)

339. N-acetyl-D-glucosamine 1-phosphatase (periplasm) (rxn08038), EC 3.1.3.10
   H2O + N-Acetyl-D-glucosamine1-phosphate -> Phosphate + H+ + N-Acetyl-D-glucosamine  (cytosol)

340. UDPgalactose pyrophosphohydrolase (rxn09348), EC 3.6.1.45
   H2O + UDP-galactose -> UMP + D-Galactose 1-phosphate  (cytosol)

341. D-galactose 1-phosphatase (rxn08571), EC 3.1.3.10
   H2O + D-Galactose 1-phosphate -> Phosphate + H+ + Galactose  (cytosol)

342. UDP-D-glucuronate pyrophosphohydrolase (periplasm) (rxn09355), EC 3.6.1.45
   H2O + UDPglucuronate -> UMP + D-Glucuronate 1-phosphate  (cytosol)

343. L-sorbitol dehydrogenase (L-sorbose-producing) (rxn09395), EC 1.1.1.14
   NADH + H+ + L-Sorbose -> NAD + D-Gulitol  (cytosol)

344. 1,4-alpha-glucan branching enzyme (rxn09399), EC 2.4.1.18
   Amylose <-> Glycogen  (cytosol)

345. cpd00155 phosphorylase (rxn05740), EC 2.4.1.1
   Phosphate + H+ + Glycogen <-> Glucose-1-phosphate + glycogen(n-1)  (cytosol)

346. glycogen phosphorylase (rxn10363), EC 2.4.1.1
   Phosphate + H+ + branching glycogen <-> Glucose-1-phosphate + glycogen(n-1)branch  (cytosol)

347. glycogen synthase (ADPGlc) (rxn08615), EC 2.4.1.21
   ADPglucose + glycogen(n-1) <-> ADP + Glycogen  (cytosol)

348. 1,4-alpha-glucan branching enzyme (glycogen -> bglycogen) (rxn08605), EC 2.4.1.18
   Glycogen <-> branching glycogen  (cytosol)

349. glycogen synthase (UDPGlc) (rxn09398), EC 2.4.1.11
   UDP-glucose + glycogen(n-1) <-> UDP + Glycogen  (cytosol)

350. glutamate-5-semialdehyde dehydrogenase (rxn09412), EC 1.2.1.41
   NADH + L-Glutamyl 5-phosphate <-> NAD + Phosphate + L-Glutamate5-semialdehyde  (cytosol)

351. fatty-acid--CoA ligase (n-C26:0), peroxisomal (rxn09445), EC 6.2.1.3
   ATP + CoA + H+ + hexacosanoate -> PPi + AMP + Hexacosanoyl-CoA  (cytosol)

352. fatty-acid--CoA ligase (n-C24:0), peroxisomal (rxn09446), EC 6.2.1.3
   ATP + CoA + H+ + tetracosanoate -> PPi + AMP + Lignoceroyl-CoA  (cytosol)

353. fatty-acid--CoA ligase (octadecynoate) (rxn09447), EC 6.2.1.3
   ATP + CoA + H+ + octadecynoate -> PPi + AMP + Octadecynoyl-CoA  (cytosol)

354. 4-amino-5-hydroxymethyl-2-methylpyrimidine synthetase (rxn09633)
   AIR -> Phosphate + Glycolaldehyde + Toxopyrimidine  (cytosol)

355. dihydroxy-acid dehydratase (2,3-dihydroxy-3-methylpentanoate) (rxn09889), EC 4.2.1.9
   2,3-Dihydroxy-3-methylvalerate -> H2O + (R)-2-Oxo-3-methylpentanoate  (cytosol)

356. alpha-amylase (rxn09952), EC 3.2.1.1
   Starch <-> Dextrin  (cytosol)

357. fatty-acid--CoA ligase (Iso-C16:1) (rxn10019), EC 6.2.1.3
   ATP + CoA + Fatty acid (Iso-C16:1) -> PPi + AMP + Iso-C16:1 CoA  (cytosol)

358. fatty-acid--CoA ligase (anteiso-C17:1) (rxn10020), EC 6.2.1.3
   ATP + CoA + Fatty acid (Anteiso-C17:1) -> PPi + AMP + Anteiso-C17:1 CoA  (cytosol)

359. fatty-acid--CoA ligase (Iso-C17:1) (rxn10021), EC 6.2.1.3
   ATP + CoA + Fatty acid (Iso-C17:1) -> PPi + AMP + Iso-C17:1 CoA  (cytosol)

360. dCMP deaminase (CMP) (rxn10054), EC 3.5.4.12
   H2O + CMP + H+ -> NH3 + UMP  (cytosol)

361. NAD kinase (GTP) (rxn10056), EC 2.7.1.23
   NAD + GTP -> NADP + GDP  (cytosol)

362. NAD kinase (dGTP) (rxn10058), EC 2.7.1.23
   NAD + dGTP -> NADP + dGDP  (cytosol)

363. NAD kinase (dTTP) (rxn10060), EC 2.7.1.23
   NAD + TTP -> NADP + dTDP  (cytosol)

364. cob(I)alamin adenosyltransferase (rxn10091), EC 2.5.1.17
   H2O + ATP + Cbl <-> Phosphate + PPi + Calomide  (cytosol)

365. CDP-glycerol:poly(glycerophosphate) glycerophosphotransferase (rxn10192), EC 2.7.8.12
   45 CDPglycerol + N-Acetyl-beta-D-mannosaminyl-1,4-N-acetyl-D- glucosaminyldiphosphoundecaprenol -> 45 CMP + Prenol-45n teichoic acid  (cytosol)

366. isoheptadecanoyl-phosphatidylserine decarboxylase (rxn10232), EC 4.1.1.65
   CO2 + Diisoheptadecanoylphosphatidylethanolamine -> 2 H+ + Diisoheptadecanoylphosphatidylserine  (cytosol)

367. anteisoheptadecanoyl-phosphatidylserine decarboxylase (rxn10233), EC 4.1.1.65
   CO2 + Dianteisoheptadecanoylphosphatidylethanolamine -> 2 H+ + Dianteisoheptadecanoylphosphatidylserine  (cytosol)

368. isotetradecanoyl-phosphatidylserine decarboxylase (rxn10234), EC 4.1.1.65
   CO2 + Diisotetradecanoylphosphatidylethanolamine -> 2 H+ + Diisotetradecanoylphosphatidylserine  (cytosol)

369. isopentadecanoyl-phosphatidylserine decarboxylase (rxn10235), EC 4.1.1.65
   CO2 + Diisopentadecanoylphosphatidylethanolamine -> 2 H+ + Diisopentadecanoylphosphatidylserine  (cytosol)

370. anteisopentadecanoyl-phosphatidylserine decarboxylase (rxn10236), EC 4.1.1.65
   CO2 + Dianteisopentadecanoylphosphatidylethanolamine -> 2 H+ + Dianteisopentadecanoylphosphatidylserine  (cytosol)

371. isohexadecanoyl-phosphatidylserine decarboxylase (rxn10237), EC 4.1.1.65
   CO2 + Diisohexadecanoylphosphatidylethanolamine -> 2 H+ + Diisohexadecanoylphosphatidylserine  (cytosol)

372. isoheptadecanoyl-Diacylglycerol kinase (rxn10253), EC 2.7.1.107
   ATP + 1,2-Diisoheptadecanoyl-sn-glycerol -> ADP + 1,2-diisoheptadecanoyl-sn-glycerol 3-phosphate  (cytosol)

373. anteisoheptadecanoyl-Diacylglycerol kinase (rxn10254), EC 2.7.1.107
   ATP + 1,2-Dianteisoheptadecanoyl-sn-glycerol -> ADP + 1,2-dianteisoheptadecanoyl-sn-glycerol 3-phosphate  (cytosol)

374. isotetradecanoyl-Diacylglycerol kinase (rxn10255), EC 2.7.1.107
   ATP + 1,2-Diisotetradecanoyl-sn-glycerol -> ADP + 1,2-diisotetradecanoyl-sn-glycerol 3-phosphate  (cytosol)

375. isopentadecanoyl-Diacylglycerol kinase (rxn10256), EC 2.7.1.107
   ATP + 1,2-Diisopentadecanoyl-sn-glycerol -> ADP + 1,2-diisopentadecanoyl-sn-glycerol 3-phosphate  (cytosol)

376. anteisopentadecanoyl-Diacylglycerol kinase (rxn10257), EC 2.7.1.107
   ATP + 1,2-Dianteisopentadecanoyl-sn-glycerol -> ADP + 1,2-dianteisopentadecanoyl-sn-glycerol 3-phosphate  (cytosol)

377. isohexadecanoyl-Diacylglycerol kinase (rxn10258), EC 2.7.1.107
   ATP + 1,2-Diisohexadecanoyl-sn-glycerol -> ADP + 1,2-diisohexadecanoyl-sn-glycerol 3-phosphate  (cytosol)

378. palmitoyl-lipoteichoic acid synthesis (n=24), linked, unsubstituted (rxn10289), EC 2.7.8.12
   24 CDPglycerol + Diglucosyl-1,2 dipalmitoylglycerol -> 24 CMP + Palmitoyllipoteichoic acid (n=24), linked, unsubstituted  (cytosol)

379. myristoyl-lipoteichoic acid synthesis (n=24), linked, unsubstituted (rxn10290), EC 2.7.8.12
   24 CDPglycerol + Diglucosyl-1,2 dimyristoylglycerol -> 24 CMP + Myristoyllipoteichoic acid (n=24), linked, unsubstituted  (cytosol)

380. stearoyl-lipoteichoic acid synthesis (n=24), linked, unsubstituted (rxn10291), EC 2.7.8.12
   24 CDPglycerol + Diglucosyl-1,2 distearoylglycerol -> 24 CMP + Stearoyllipoteichoic acid (n=24), linked, unsubstituted  (cytosol)

381. isoheptadecanoyl-lipoteichoic acid synthesis (n=24), linked, unsubstituted (rxn10292), EC 2.7.8.12
   24 CDPglycerol + Diglucosyl-1,2 diisoheptadecanoylglycerol -> 24 CMP + Isoheptadecanoyllipoteichoic acid (n=24), linked, unsubstituted  (cytosol)

382. anteisoheptadecanoyl-lipoteichoic acid synthesis (n=24), linked, unsubstituted (rxn10293), EC 2.7.8.12
   24 CDPglycerol + Diglucosyl-1,2 dianteisoheptadecanoylglycerol -> 24 CMP + Anteisoheptadecanoyllipoteichoic acid (n=24), linked, unsubstituted  (cytosol)

383. isotetradecanoyl-lipoteichoic acid synthesis (n=24), linked, unsubstituted (rxn10294), EC 2.7.8.12
   24 CDPglycerol + Diglucosyl-1,2 diisotetradecanoylglycerol -> 24 CMP + Isotetradecanoyllipoteichoic acid (n=24), linked, unsubstituted  (cytosol)

384. isopentadecanoyl-lipoteichoic acid synthesis (n=24), linked, unsubstituted (rxn10295), EC 2.7.8.12
   24 CDPglycerol + Diglucosyl-1,2 diisopentadecanoylglycerol -> 24 CMP + Isopentadecanoyllipoteichoic acid (n=24), linked, unsubstituted  (cytosol)

385. anteisopentadecanoyl-lipoteichoic acid synthesis (n=24), linked, unsubstituted (rxn10296), EC 2.7.8.12
   24 CDPglycerol + Diglucosyl-1,2 dianteisopentadecanoylglycerol -> 24 CMP + Anteisopentadecanoyllipoteichoic acid (n=24), linked, unsubstituted  (cytosol)

386. isohexadecanoyl-lipoteichoic acid synthesis (n=24), linked, unsubstituted (rxn10297), EC 2.7.8.12
   24 CDPglycerol + Diglucosyl-1,2 diisohexadecanoylglycerol -> 24 CMP + Isohexadecanoyllipoteichoic acid (n=24), linked, unsubstituted  (cytosol)

387. fatty-acid--CoA ligase (Iso-C14:0) (rxn10404), EC 6.2.1.3
   ATP + CoA + H+ + fa1 -> PPi + AMP + Iso-C14:0 CoA  (cytosol)

388. fatty-acid--CoA ligase (anteiso-C15:0) (rxn10405), EC 6.2.1.3
   ATP + CoA + H+ + fa4 -> PPi + AMP + Anteiso-C15:0 CoA  (cytosol)

389. fatty-acid--CoA ligase (Iso-C15:0) (rxn10406), EC 6.2.1.3
   ATP + CoA + H+ + fa3 -> PPi + AMP + Iso-C15:0 CoA  (cytosol)

390. fatty-acid--CoA ligase (Iso-C16:0) (rxn10407), EC 6.2.1.3
   ATP + CoA + H+ + fa6 -> PPi + AMP + Iso-C16:0 CoA  (cytosol)

391. fatty-acid--CoA ligase (anteiso-C17:0) (rxn10408), EC 6.2.1.3
   ATP + CoA + H+ + fa12 -> PPi + AMP + Anteiso-C17:0 CoA  (cytosol)

392. fatty-acid--CoA ligase (Iso-C17:0) (rxn10409), EC 6.2.1.3
   ATP + CoA + H+ + fa11 -> PPi + AMP + Iso-C17:0 CoA  (cytosol)

393. S-Adenosyl-L-methionine:tRNA (guanine-N1-)-methyltransferase (rxn11548), EC 2.1.1.31
   S-Adenosyl-L-methionine + tRNA guanine -> S-Adenosyl-homocysteine + H+ + tRNA containing N1-methylguanine  (cytosol)

394. S-Adenosyl-L-methionine:tRNA (guanine-N7-)-methyltransferase (rxn11550), EC 2.1.1.33
   S-Adenosyl-L-methionine + tRNA guanine -> S-Adenosyl-homocysteine + tRNA containing N7-methylguanine  (cytosol)

395. S-Adenosyl-L-methionine:tRNA (guanosine-2'-O-)-methyltransferase (rxn11564), EC 2.1.1.34
   S-Adenosyl-L-methionine + tRNA guanine -> S-Adenosyl-homocysteine + H+ + tRNA containing 2'-O-methylguanosine  (cytosol)

396. rxn11599, EC 3.5.2.6
   H2O + Penicillin G -> H+ + Benzylpenicilloic acid  (cytosol)

397. 4-(phosphonooxy)threonine:NAD oxidoreductase (rxn11663), EC 1.1.1.262
   NAD + 4-(Phosphonooxy)-threonine <-> NADH + CO2 + 3-Amino-2-oxopropyl phosphate  (cytosol)

398. ferrochelatase (rxn12218)
   Fe2+ + Protoporphyrin <-> Heme + 2 H+  (cytosol)

399. 3-Hydroxybutyryl-CoA-hydratase (rxn13420)
   H2O + Crotonyl-CoA <-> 3-Hydroxybutyryl-CoA  (cytosol)

400. 3-Hydroxybutyryl-CoA-reductase (rxn13421)
   NAD + 3-Hydroxybutyryl-CoA <-> NADH + H+ + Acetoacetyl-CoA  (cytosol)

401. ferredoxin-NADP reductase (rxn13705), EC 1.18.1.2
   NADP + H+ + ferrodoxin (reduced form 4:2) <-> NADPH + ferrodoxin (oxidized form 4:2)  (cytosol)

402. proline oxidase (rxn13741), EC 1.5.1.2
   L-Proline + Ubiquinone-8 -> H+ + 1-Pyrroline-5-carboxylate + Ubiquinol-8  (cytosol)

403. Spermidine dehydrogenase (rxn13906)
   4-Aminobutanal + 1,3-Propanediamine + FADH2 -> H2O + FAD + Spermidine  (cytosol)

404. Peptidoglycan subunit synthesis (rxn13936)
   2 Undecaprenyl-diphospho-N-acetylmuramoyl--N-acetylglucosamine-L-ala-D-glu-meso-2-6-diaminopimeloyl-D-ala-D-ala -> 2 H+ + 2 Bactoprenyl diphosphate + two linked disacharide pentapeptide murein units (uncrosslinked, middle of chain)  (cytosol)

405. ATP:N-acetyl-D-hexosamine 1-phosphotransferase (rxn14093), EC 2.7.1.162
   ATP + N-Acetyl-D-hexosamine <-> ADP + N-Acetyl-alpha-D-hexosamine 1-phosphate  (cytosol)

406. [enzyme]-S-sulfanylcysteine:tRNA-uridine sulfurtransferase(ATP-hydrolysing) (rxn14132), EC 2.8.1.4
   ATP + tRNA uridine + C15812 <-> PPi + AMP + C15811 + tRNA containing s2U  (cytosol)

407. GDP-mannose: D-fructose-6-phosphate 2-alpha-D-mannosyltransferase (rxn14357), EC 2.4.1.246
   GDP + Mannosylfructose 6-phosphate -> D-fructose-6-phosphate + GDP-mannose  (cytosol)

408. ATP:[protein]-L-tyrosine O-phosphotransferase (receptor-type) (rxn06181), EC 2.7.10.1, 2.7.10.2, 2.7.12.1, 2.7.12.2
   ATP + Protein tyrosine -> ADP + Protein tyrosine phosphate  (cytosol)

409. Protein-tyrosine-phosphate phosphohydrolase (rxn06182), EC 3.1.3.48
   H2O + Protein tyrosine phosphate -> Phosphate + H+ + Protein tyrosine  (cytosol)